A KEGG organism pathway
Organism: Xenorhabdus hominickii (Prokaryotes > Bacteria > Enterobacteria > Xenorhabdus)
Derived from the reference map by orthology, which does not show that the pathway is active here.

Reactions:
* 5-Oxopentanoate <=> Glutarate. 5-Oxopentanoate + NAD+ + H2O <=> Glutarate + NADH + H+ (R02401, EC 1.2.1.20). Catalysed by succinate-semialdehyde dehydrogenase / glutarate-semialdehyde dehydrogenase: gabD (A9255_13415), gabD (A9255_20590).
* Crotonoyl-CoA => (S)-3-Hydroxybutanoyl-CoA. (S)-3-Hydroxybutanoyl-CoA <=> Crotonoyl-CoA + H2O (R03026, EC 4.2.1.17). Catalysed by enoyl-CoA hydratase: A9255_15745; 3-hydroxyacyl-CoA dehydrogenase / enoyl-CoA hydratase / 3-hydroxybutyryl-CoA epimerase: A9255_01140; 3-hydroxyacyl-CoA dehydrogenase / enoyl-CoA hydratase / 3-hydroxybutyryl-CoA epimerase / enoyl-CoA isomerase: A9255_19115.
* (S)-3-Hydroxybutanoyl-CoA <=> Acetoacetyl-CoA. (S)-3-Hydroxybutanoyl-CoA + NAD+ <=> Acetoacetyl-CoA + NADH + H+ (R01975, EC 1.1.1.35). Catalysed by 3-hydroxyacyl-CoA dehydrogenase / enoyl-CoA hydratase / 3-hydroxybutyryl-CoA epimerase: A9255_01140; 3-hydroxyacyl-CoA dehydrogenase / enoyl-CoA hydratase / 3-hydroxybutyryl-CoA epimerase / enoyl-CoA isomerase: A9255_19115.
* L-Lysine <=> D-Lysine (R00460, EC 5.1.1.10). Catalysed by amino-acid racemase: A9255_17220.
* (R)-2-Hydroxyglutarate <=> 2-Oxoglutarate (R13036, EC 1.1.-.-). Catalysed by (R)-2-hydroxyglutarate dehydrogenase: A9255_06790.
* [Dihydrolipoyllysine-residue succinyltransferase] S-glutaryldihydrolipoyllysine => Glutaryl-CoA. Glutaryl-CoA + Enzyme N6-(dihydrolipoyl)lysine <=> CoA + [Dihydrolipoyllysine-residue succinyltransferase] S-glutaryldihydrolipoyllysine (R02571, EC 2.3.1.61). Catalysed by 2-oxoglutarate dehydrogenase E2 component (dihydrolipoamide succinyltransferase): A9255_09575.
* Enzyme N6-(dihydrolipoyl)lysine => Enzyme N6-(lipoyl)lysine. Enzyme N6-(dihydrolipoyl)lysine + NAD+ <=> Enzyme N6-(lipoyl)lysine + NADH + H+ (R07618, EC 1.8.1.4). Catalysed by dihydrolipoyl dehydrogenase: A9255_11035.
* L-Lysine <=> (3S)-3,6-Diaminohexanoate (R00461, EC 5.4.3.2). Catalysed by lysine 2,3-aminomutase: A9255_19675.
* 4-Trimethylammoniobutanal => 4-Trimethylammoniobutanoate. 4-Trimethylammoniobutanal + NAD+ + H2O <=> 4-Trimethylammoniobutanoate + NADH + H+ (R03283, EC 1.2.1.3). Catalysed by aldehyde dehydrogenase (NAD+): A9255_11350.

This pathway is Lysine degradation - Xenorhabdus hominickii.
KEGG pathway xho00310
Class: Metabolism > Amino acid metabolism
